chlorophyll cycle

Organism: Glycine max
Source: SoyCyc table of 20230103 (computationally predicted pathway/genome database)

Reactions in order:
1. chlorophyllide b + phytyl diphosphate + 2 H+ => chlorophyll b + diphosphate (EC 2.5.1.62; RXN-7674)
   no enzyme is linked to this step in the database
   follows step 7
2. chlorophyll b + NAD(P)H => 71-hydroxychlorophyll a + NAD(P)+ (EC 1.1.1.294; RXN-7678)
   enzyme: chlorophyll b reductase, encoded by Glyma.15G215900, Glyma.07G085700, Glyma.09G191200
3. 71-hydroxychlorophyll a + 2 reduced ferredoxin [iron-sulfur] cluster + 2 H+ => chlorophyll a + 2 oxidized ferredoxin [iron-sulfur] cluster + H2O (EC 1.17.7.2; RXN-7679)
   enzyme: 71-hydroxychlorophyll a reductase, encoded by Glyma.20G079901, Glyma.10G128400
4. chlorophyll a + diphosphate => chlorophyllide a + phytyl diphosphate + H+ (EC 2.5.1.62; RXN1F-66)
   enzyme: chlorophyll synthetase, encoded by Glyma.16G098000, Glyma.07G152300, Glyma.18G203400
5. chlorophyllide a + dioxygen + NADPH + H+ => 71-hydroxychlorophyllide a + H2O + NADP+ (EC 1.13.12.14; RXN-7676)
   enzyme: chlorophyllide-a monooxygenase, encoded by Glyma.04G249400, Glyma.13G078400, Glyma.14G150600, Glyma.06G113500
6. 71-hydroxychlorophyllide a + dioxygen + NADPH + H+ => 71-dihydroxychlorophyllide a + H2O + NADP+ (EC 1.13.12.14; RXN-7677)
   enzyme: 71-hydroxychlorophyllide a monooxygenase, encoded by Glyma.04G249400, Glyma.13G078400, Glyma.14G150600, Glyma.06G113500
7. 71-dihydroxychlorophyllide a => chlorophyllide b + H2O (RXN-18400; spontaneous)

Genes (12): Glyma.15G215900, Glyma.07G085700, Glyma.09G191200, Glyma.20G079901, Glyma.10G128400, Glyma.16G098000, Glyma.07G152300, Glyma.18G203400, Glyma.04G249400, Glyma.13G078400, Glyma.14G150600, Glyma.06G113500

Identifier: PWY-5068
Synonyms: chlorophyll b biosynthesis
Pathway class: Chlorophyll a Biosynthesis
Linked pathways: chlorophyll a -> chlorophyll a degradation I; phytyl diphosphate -> phytyl diphosphate biosynthesis; chlorophyllide a -> 3,8-divinyl-chlorophyllide a biosynthesis I (aerobic, light-dependent)
Evidence in the reference record: computational
References: PMID 9770552

Summary (from the reference record of this pathway):
General Information: Chlorophyll a (Chla) and chlorophyll b (Chlb) are the light harvesting pigments that function to capture photons and transfer them to the reaction centers. Chla and Chlb share the same structure except for the side chain at C-7 which is a methyl group in Chla and a formyl group in Chlb. Whereas the biosynthesis of Chla has been widely reported (see chlorophyll a biosynthesis I and chlorophyll a biosynthesis II), that of Chlb has been more elusive. Although it has long been known that Chla appears before Chlb when chlorophyll synthesis begins, little was known of the formation of the formyl group of Chlb. The discovery of the chlorophyllide a oxidase (CAO) showed that this enzyme was sufficient for the transition of a- to b-type chlorophyll pigments [PMID 10758481, 10468639]. The subsequent reduction of Chlb, back to Chla (and its hydrolysis to chlorophyllide a) suggested the existence of a cyclic pathway for chlorophylls interconversion [PMID 8576141, 16228557].
